Hexose metabolism in Prevotella histicola F0411

Class: Carbohydrate metabolism. Proteins placed by automatic annotation (unreviewed entries).

Member: aldose 1-epimerase (EC 5.1.3.3). Genes: HMPREF9138_00258 (G6ADT1)
  alpha-D-glucose = beta-D-glucose [RHEA:10264]
